A KEGG organism pathway
Organism: Erwinia sp. E602 (Prokaryotes > Bacteria > Enterobacteria > Erwinia)
The steps and any description are KEGG's general ones. This genome's genes are matched to them by orthology.

Genes
* fliE (GKQ23_15160): (GenBank) flagellar hook-basal body complex protein FliE [K02408]
* fliF (GKQ23_15165): (GenBank) flagellar basal body M-ring protein FliF [K02409]
* fliG (GKQ23_15170): (GenBank) flagellar motor switch protein FliG [K02410]
* fliH (GKQ23_15175): (GenBank) flagellar assembly protein FliH [K02411]
* fliI (GKQ23_15180): (GenBank) flagellum-specific ATP synthase FliI [K02412; EC 7.4.2.8]
* fliJ (GKQ23_15185): (GenBank) flagella biosynthesis chaperone FliJ [K02413]
* GKQ23_15190: flagellar hook-length control protein FliK [K02414]
* fliL (GKQ23_15195): (GenBank) flagellar basal body-associated protein FliL [K02415]
* fliM (GKQ23_15200): (GenBank) flagellar motor switch protein FliM [K02416]
* fliN (GKQ23_15205): (GenBank) flagellar motor switch protein FliN [K02417]
* fliO (GKQ23_15210): (GenBank) flagellar biosynthetic protein FliO [K02418]
* fliP (GKQ23_15215): (GenBank) flagellar type III secretion system pore protein FliP [K02419]
* fliQ (GKQ23_15220): (GenBank) flagellar biosynthesis protein FliQ [K02420]
* fliR (GKQ23_15225): (GenBank) flagellar type III secretion system protein FliR [K02421]
* GKQ23_14195: flagellar protein FlhE [K03516]
* flhA (GKQ23_14200): (GenBank) flagellar biosynthesis protein FlhA [K02400]
* flhB (GKQ23_14205): (GenBank) flagellar type III secretion system protein FlhB [K02401]
* flgA (GKQ23_15445): (GenBank) flagellar basal body P-ring formation protein FlgA [K02386]
* flgB (GKQ23_15440): (GenBank) flagellar basal body rod protein FlgB [K02387]
* flgC (GKQ23_15435): (GenBank) flagellar basal body rod protein FlgC [K02388]
* flgD (GKQ23_15430): (GenBank) flagellar hook assembly protein FlgD [K02389]
* GKQ23_15425: flagellar hook-basal body complex protein [K02390]
* GKQ23_15420: flagellar hook-basal body complex protein [K02391]
* flgG (GKQ23_15415): (GenBank) flagellar basal-body rod protein FlgG [K02392]
* flgH (GKQ23_15410): (GenBank) flagellar basal body L-ring protein FlgH [K02393]
* flgI (GKQ23_15405): (GenBank) flagellar basal body P-ring protein FlgI [K02394]
* flgJ (GKQ23_15400): (GenBank) flagellar assembly peptidoglycan hydrolase FlgJ [K02395]
* flgK (GKQ23_15395): (GenBank) flagellar hook-associated protein FlgK [K02396]
* flgL (GKQ23_15390): (GenBank) flagellar hook-filament junction protein FlgL [K02397]
* GKQ23_14650: flagellin FliC [K02406]
* GKQ23_18010: flagellin [K02406]
* fliD (GKQ23_14655): (GenBank) flagellar filament capping protein FliD [K02407]
* fliS (GKQ23_14660): (GenBank) flagellar export chaperone FliS [K02422]
* fliT (GKQ23_14665): (GenBank) flagella biosynthesis regulatory protein FliT [K02423]
* motA (GKQ23_14345): (GenBank) flagellar motor stator protein MotA [K02556]
* motB (GKQ23_14340): (GenBank) flagellar motor protein MotB [K02557]
* flgM (GKQ23_15450): (GenBank) anti-sigma-28 factor FlgM [K02398]
* GKQ23_15455: flagellar biosynthesis protein FlgN [K02399]
* GKQ23_05775: transporter substrate-binding domain-containing protein [K02424]
* fliZ (GKQ23_14635): (GenBank) flagella biosynthesis regulatory protein FliZ [K02425]
* rpoD (GKQ23_04255): (GenBank) RNA polymerase sigma factor RpoD [K03086]
* flhD (GKQ23_14355): (GenBank) flagellar transcriptional regulator FlhD [K02403]
* flhC (GKQ23_14350): (GenBank) flagellar transcriptional regulator FlhC [K02402]
* rpoN (GKQ23_03680): (GenBank) RNA polymerase factor sigma-54 [K03092]
* GKQ23_14640: FliA/WhiG family RNA polymerase sigma factor [K02405]

Name of this pathway: Flagellar assembly - Erwinia sp. E602
KEGG pathway erwe02040
Class: Cellular Processes > Cell motility
